DTTP biosynthesis in Aeropyrum camini SY1 = JCM 12091

Class: Pyrimidine metabolism. Proteins placed by automatic annotation (unreviewed entries).

Member: thymidylate synthase (FAD) (EC 2.1.1.148). Genes: thyX (ACAM_1286, U3TFE0)
  dUMP + (6R)-5,10-methylene-5,6,7,8-tetrahydrofolate + NADPH + H(+) = dTMP + (6S)-5,6,7,8-tetrahydrofolate + NADP(+) [RHEA:29043]
